Organism: Anseongella ginsenosidimutans Gsoil 524, genome GCF_008033235.1 (Bacteroidota); 10 of 11 orthologous groups of one pathway present.

- MurA, UDP-N-acetylglucosamine enolpyruvyl transferase (COG0766; EC 2.5.1.7): FRZ59_RS11425 (WP_132129070.1, 434 aa)
- MurB, UDP-N-acetylmuramate dehydrogenase (COG0812; 1.3.1.98): FRZ59_RS08060 (WP_132129410.1, 337 aa)
- MurC, UDP-N-acetylmuramate-alanine ligase (COG0773; EC 6.3.2.8): FRZ59_RS00475 (WP_132127812.1, 457 aa)
- MurD, UDP-N-acetylmuramoylalanine-D-glutamate ligase (COG0771; EC 6.3.2.9): FRZ59_RS00490 (WP_132127810.1, 447 aa)
- MurE, UDP-N-acetylmuramyl tripeptide synthase (COG0769; EC 6.3.2.13): FRZ59_RS00500 (WP_132127808.1, 487 aa)
- MurF, UDP-N-acetylmuramyl pentapeptide synthase (COG0770; EC 6.3.2.10): FRZ59_RS06805 (WP_132130049.1, 435 aa), FRZ59_RS13015 (WP_132128876.1, 816 aa)
- Rfe, UDP-N-acetylmuramyl pentapeptide phosphotransferase/UDP-N-acetylglucosamine-1-phosphate transferase (COG0472; EC 2.7.8.13): FRZ59_RS00495 (WP_132127809.1, 417 aa), FRZ59_RS07225 (WP_132130582.1, 321 aa), FRZ59_RS18330 (WP_158640671.1, 319 aa), FRZ59_RS19300 (WP_147698191.1, 94 aa), FRZ59_RS19305 (WP_147698192.1, 85 aa)
- MurI, Glutamate racemase (COG0796; EC 5.1.1.3): FRZ59_RS05440 (WP_132128295.1, 505 aa), FRZ59_RS15920 (WP_132129881.1, 273 aa)
- DdlA, D-alanine-D-alanine ligase (COG1181; EC 6.3.2.4): FRZ59_RS14970 (WP_132128613.1, 331 aa)
- Alr, Alanine racemase (COG0787; EC 5.1.1.1): FRZ59_RS13015 (WP_132128876.1, 816 aa)
Not found in this genome: MurG (COG0707)

Pathway or system: Mureine biosynthesis.
